D-glucarate degradation in Streptomyces olivochromogenes

Class: Carbohydrate acid metabolism. Proteins placed by automatic annotation (unreviewed entries).

Sub-pathway: 2,5-dioxopentanoate from D-glucarate
Step 2 of 2: 5-dehydro-4-deoxyglucarate dehydratase (EC 4.2.1.41). Genes: SO3561_01976 (A0A250V8I3), SO3561_06560 (A0A250VLQ9)
  5-dehydro-4-deoxy-D-glucarate + H(+) = 2,5-dioxopentanoate + CO2 + H2O [RHEA:24608]
